Organism: Digitaria exilis
Source: MapMan bin assignment (PLAZA 5.0)

Regulatory protein (2):
Dexi5A01G0003240, Dexi5B01G0003250

NPR1-interactive transcription factor (1):
Dexi4A01G0010870

Regulatory protein (2):
Dexi1A01G0013190, Dexi1B01G0012480

Regulatory protein (26):
Dexi7A01G0004850, Dexi3A01G0032140, Dexi6B01G0009990, Dexi9A01G0002960, Dexi1B01G0016300, Dexi3B01G0033290, Dexi3A01G0031930, Dexi7A01G0007490, Dexi8B01G0013350, Dexi1A01G0017450, Dexi1A01G0006250, Dexi7B01G0008440, Dexi3B01G0033610, DexiUA01G0014910, Dexi6A01G0011830, Dexi8B01G0013360, Dexi9B01G0037040, Dexi5B01G0008210, Dexi3A01G0032160, Dexi9B01G0002680, DexiUA01G0001600, Dexi3B01G0033590, Dexi3A01G0032130, Dexi8A01G0014870, Dexi9A01G0038100,
Dexi5A01G0007680

Pipecolic acid metabolism (23):
Dexi1B01G0000050, Dexi8B01G0008590, Dexi2A01G0022160, Dexi1A01G0000170, Dexi8A01G0009620, Dexi1A01G0000070, Dexi5B01G0014800, Dexi9B01G0024990, Dexi1A01G0000090, DexiUA01G0008610, Dexi1B01G0000060, Dexi1B01G0000070, Dexi5B01G0014810, Dexi1A01G0000180, Dexi1A01G0000050, Dexi1A01G0000130, DexiUA01G0008590, Dexi2B01G0020610, Dexi9A01G0045200, Dexi9B01G0029430, Dexi5A01G0014620, Dexi1A01G0000150, Dexi5A01G0014610

MapMan bin: External stimuli response > pathogen > defense mechanisms > systemic acquired resistance (SAR)
Identifier: 26.9.3.1
Parent bin: External stimuli response > pathogen > defense mechanisms
Child terms with annotated genes: External stimuli response > pathogen > defense mechanisms > systemic acquired resistance (SAR) > regulatory protein (NPR1) (2); External stimuli response > pathogen > defense mechanisms > systemic acquired resistance (SAR) > NPR1-interactive transcription factor (TGA) (1); External stimuli response > pathogen > defense mechanisms > systemic acquired resistance (SAR) > regulatory protein (SNI1) (2); External stimuli response > pathogen > defense mechanisms > systemic acquired resistance (SAR) > regulatory protein (CBP60/SARD) (26); External stimuli response > pathogen > defense mechanisms > systemic acquired resistance (SAR) > pipecolic acid metabolism (23)
